N-acetylneuraminate degradation in Streptomyces diastatochromogenes

Class: Amino-sugar metabolism. Proteins placed by automatic annotation (unreviewed entries).

Sub-pathway: D-fructose 6-phosphate from N-acetylneuraminate
Step 5 of 5: glucosamine-6-phosphate deaminase (EC 3.5.99.6). Genes: nagB (BEK98_10490, A0A233SNW8)
  alpha-D-glucosamine 6-phosphate + H2O = beta-D-fructose 6-phosphate + NH4(+) [RHEA:12172]
